FAD biosynthesis in Setaria italica

Class: Cofactor biosynthesis. Proteins placed by automatic annotation (unreviewed entries).

Other members. Genes: SETIT_035668mg (K4A9W2)
